L-cysteine biosynthesis in Azospirillum cavernae

Class: Amino-acid biosynthesis. Proteins placed by automatic annotation (unreviewed entries).

Sub-pathway: L-cysteine from L-serine
Step 1 of 2: serine O-acetyltransferase (EC 2.3.1.30). Genes: cysE (D3877_22005, A0A418VSK3)
  L-serine + acetyl-CoA = O-acetyl-L-serine + CoA [RHEA:24560]
